Prion disease - Trichechus manatus latirostris (Florida manatee)
KEGG pathway tmu05020
Organism: Trichechus manatus latirostris (Florida manatee) (Eukaryotes > Animals > Mammals > other Eutheria)
The steps and any description are KEGG's general ones. This genome's genes are matched to them by orthology.
Class: Human Diseases > Neurodegenerative disease

[Interactions and regulation (reference wiring, genes placed by orthology)]
  PRNP changes state to PRNP.
  PRNP binds NCAM2/NCAM1 and LAMC1.
  PRNP activates STIP1 and FYN.
  PRNP indirectly activates SOD1/101341738 [SOD1].
  PRNP indirectly inhibits BAX.
  STIP1 activates 3',5'-Cyclic AMP.
  3',5'-Cyclic AMP activates PRKACB/PRKACA.
  PRNP binds HSPA5.
  Calcium cation activates PPP3CC group (PPP3CC, PPP3CB, PPP3CA, PPP3R1, PPP3R2).
  PPP3CC group activates BAD by dephosphorylation.
  PRNP inhibits HSPA5.
  PRNP indirectly activates RYR1/RYR2/RYR3 and ITPR1/ITPR2/ITPR3.
  HSPA5 inhibits EIF2AK3.
  EIF2AK3 activates EIF2S1.
  EIF2S1 activates ATF4.
  ATF4 induces expression of DDIT3.
  101352646 [CASP12] activates CASP3.
  PRNP inhibits CACNA1B group (CACNA1B, CACNA1C, CACNA1D, CACNA1F, CACNA1S).
  PRNP inhibits the complex of PSMA6 group (PSMA6, PSMA2, PSMA4, PSMA7, PSMA8, PSMA5, PSMA1, PSMA3, PSMB6, PSMB7, PSMB3, PSMB2, PSMB5, PSMB1, PSMB4) + PSMC2 group (PSMC2, PSMC1, PSMC4, PSMC6, PSMC3, PSMC5, PSMD2, PSMD1, PSMD3, PSMD9, PSMD12, PSMD11, PSMD6, PSMD7, PSMD13, PSMD4, PSMD14, PSMD8, ADRM1, SEM1).
  APAF1 activates CASP9.
  CASP9 activates CASP3.
  101340375 [CYC] group (101340375 [CYC], 101351271 [CYC], 101354940 [CYC], 101355182 [CYC]) activates CASP9.
  PRNP changes state to PRNP.
  PRNP changes state to PRNP.
  PRNP indirectly activates NOTCH1.
  PRNP activates CAV1/CAV2/CAV3.
  CAV1/CAV2/CAV3 activates FYN.
  FYN activates PIK3CA group (PIK3CA, PIK3CB, PIK3CD, PIK3R2, PIK3R1, PIK3R3).
  PIK3CA group activates PRKCD.
  PRKCD activates the complex of CYBB + 101355438 [CYBA] + NCF1 + NCF2 + RAC1/RAC2 + NCF4.
  The complex of CYBB + 101355438 [CYBA] + NCF1 + NCF2 + RAC1/RAC2 + NCF4 activates MAPK3/MAPK1.
  The complex of CYBB + 101355438 [CYBA] + NCF1 + NCF2 + RAC1/RAC2 + NCF4 activates Hydrogen peroxide/Superoxide.
  MAPK3/MAPK1 activates CREB1 group (CREB1, ATF2, ATF4, CREB3L1, CREB3L4, CREB3L2, CREB3, CREB3L3, CREB5, ATF6B).
  CREB1 group induces expression of EGR1.
  EGR1 induces expression of CCL5.
  PRNP activates GSK3B and CSNK2A2/CSNK2A1/CSNK2B.
  CSNK2A2/CSNK2A1/CSNK2B inhibits KIF5B group (KIF5B, KIF5C, KIF5A, KLC3, KLC2, KLC1, KLC4) by phosphorylation.
  GSK3B inhibits KIF5B group by phosphorylation.

[Genes]
  SDHA (101357812): succinate dehydrogenase [ubiquinone] flavoprotein subunit, mitochondrial isoform X2 [K00234; EC 1.3.5.1]
  SDHB (101353562): succinate dehydrogenase [ubiquinone] iron-sulfur subunit, mitochondrial [K00235; EC 1.3.5.1]
  SDHC (101346550): succinate dehydrogenase cytochrome b560 subunit, mitochondrial [K00236]
  SDHD (101348027): succinate dehydrogenase [ubiquinone] cytochrome b small subunit, mitochondrial isoform X1 [K00237]
  101349349: cytochrome b-c1 complex subunit Rieske, mitochondrial [K00411; EC 7.1.1.8]
  101359231: cytochrome c1, heme protein, mitochondrial [K00413]
  101350351: cytochrome b-c1 complex subunit 1, mitochondrial [K00414]
  101350954: cytochrome b-c1 complex subunit 2, mitochondrial [K00415]
  101349519: cytochrome b-c1 complex subunit 6, mitochondrial isoform X1 [K00416]
  101359862: cytochrome b-c1 complex subunit 7 [K00417]
  101353511: cytochrome b-c1 complex subunit 8 [K00418]
  101358587: cytochrome b-c1 complex subunit 9 [K00419]
  101352977: cytochrome b-c1 complex subunit 10 [K00420]
  PIK3CA (101346849): phosphatidylinositol 4,5-bisphosphate 3-kinase catalytic subunit alpha isoform isoform X1 [K00922; EC 2.7.1.153]
  PIK3CB (101358678): phosphatidylinositol 4,5-bisphosphate 3-kinase catalytic subunit beta isoform isoform X1 [K00922; EC 2.7.1.153]
  PIK3CD (101359658): phosphatidylinositol 4,5-bisphosphate 3-kinase catalytic subunit delta isoform isoform X2 [K00922; EC 2.7.1.153]
  APAF1 (101349393): apoptotic protease-activating factor 1 isoform X1 [K02084]
  ATP5PB (101353320): ATP synthase F(0) complex subunit B1, mitochondrial [K02127]
  ATP5MC2 (101356865): ATP synthase F(0) complex subunit C2, mitochondrial [K02128]
  ATP5MC3 (101359449): ATP synthase F(0) complex subunit C3, mitochondrial [K02128]
  ATP5MC1 (101361354): ATP synthase F(0) complex subunit C1, mitochondrial isoform X2 [K02128]
  ATP5PF (101359345): ATP synthase-coupling factor 6, mitochondrial [K02131]
  ATP5F1A (101357898): ATP synthase subunit alpha, mitochondrial [K02132]
  ATP5F1B (101346922): ATP synthase subunit beta, mitochondrial [K02133; EC 7.1.2.2]
  ATP5F1D (101354265): ATP synthase subunit delta, mitochondrial [K02134]
  ATP5F1E (111822811): ATP synthase subunit epsilon, mitochondrial [K02135]
  ATP5F1C (101354520): ATP synthase subunit gamma, mitochondrial isoform X1 [K02136]
  ATP5PO (101340662): ATP synthase subunit O, mitochondrial isoform X2 [K02137]
  ATP5PD (101355087): ATP synthase subunit d, mitochondrial [K02138]
  BAD (101352047): Bcl-2-antagonist of cell death [K02158]
  BAX (101356564): apoptosis regulator BAX [K02159]
  CASP3 (101354307): caspase-3 isoform X1 [K02187; EC 3.4.22.56]
  101346963: cytochrome c oxidase subunit 4 isoform 2, mitochondrial [K02263]
  101351241: cytochrome c oxidase subunit 4 isoform 1, mitochondrial [K02263]
  101357118: cytochrome c oxidase subunit 5A, mitochondrial [K02264]
  101343047: cytochrome c oxidase subunit 5B, mitochondrial [K02265]
  101358698: cytochrome c oxidase subunit 6A2, mitochondrial [K02266]
  101358762: cytochrome c oxidase subunit 6A1, mitochondrial [K02266]
  101349067: cytochrome c oxidase subunit 6B1 [K02267]
  101357728: cytochrome c oxidase subunit 6B2 [K02267]
  101354643: cytochrome c oxidase subunit 6C [K02268]
  101346028: cytochrome c oxidase subunit 7A2, mitochondrial [K02270]
  COX7A2L (101355564): cytochrome c oxidase subunit 7A-related protein, mitochondrial [K02270]
  101347679: cytochrome c oxidase subunit 7B, mitochondrial [K02271]
  101353725: cytochrome c oxidase subunit 7B2, mitochondrial [K02271]
  101355622: cytochrome c oxidase subunit 7B2, mitochondrial-like [K02271]
  111821449: cytochrome c oxidase subunit 7B, mitochondrial-like [K02271]
  101345533: cytochrome c oxidase subunit 7C, mitochondrial [K02272]
  111821885: cytochrome c oxidase subunit 8A, mitochondrial [K02273]
  NOTCH1 (101348816): neurogenic locus notch homolog protein 1 [K02599]
  PIK3R2 (101343804): phosphatidylinositol 3-kinase regulatory subunit beta [K02649]
  PIK3R1 (101347746): phosphatidylinositol 3-kinase regulatory subunit alpha isoform X1 [K02649]
  PIK3R3 (101351035): phosphatidylinositol 3-kinase regulatory subunit gamma [K02649]
  PSMA1 (101352422): proteasome subunit alpha type-1 [K02725; EC 3.4.25.1]
  PSMA2 (101355548): proteasome subunit alpha type-2 [K02726; EC 3.4.25.1]
  PSMA3 (101340422): proteasome subunit alpha type-3 [K02727; EC 3.4.25.1]
  PSMA4 (101356505): proteasome subunit alpha type-4 [K02728; EC 3.4.25.1]
  PSMA5 (101347799): proteasome subunit alpha type-5 [K02729; EC 3.4.25.1]
  PSMA6 (101355611): proteasome subunit alpha type-6 isoform X1 [K02730; EC 3.4.25.1]
  PSMA7 (101347133): proteasome subunit alpha type-7 [K02731; EC 3.4.25.1]
  PSMA8 (101354620): proteasome subunit alpha type-7-like isoform X1 [K02731; EC 3.4.25.1]
  PSMB1 (101359762): proteasome subunit beta type-1 [K02732; EC 3.4.25.1]
  PSMB2 (101346461): proteasome subunit beta type-2 [K02734; EC 3.4.25.1]
  PSMB3 (101348858): proteasome subunit beta type-3 isoform X1 [K02735; EC 3.4.25.1]
  PSMB4 (101343402): proteasome subunit beta type-4 [K02736; EC 3.4.25.1]
  PSMB5 (101343830): proteasome subunit beta type-5 [K02737; EC 3.4.25.1]
  PSMB6 (101343598): proteasome subunit beta type-6 [K02738; EC 3.4.25.1]
  PSMB7 (101359620): proteasome subunit beta type-7 [K02739; EC 3.4.25.1]
  PSMD2 (101358856): 26S proteasome non-ATPase regulatory subunit 2 [K03028]
  PSMD4 (101345005): 26S proteasome non-ATPase regulatory subunit 4 [K03029]
  PSMD14 (101346477): 26S proteasome non-ATPase regulatory subunit 14 [K03030]
  PSMD8 (101355652): 26S proteasome non-ATPase regulatory subunit 8 [K03031]
  PSMD1 (101355826): 26S proteasome non-ATPase regulatory subunit 1 isoform X3 [K03032]
  PSMD3 (101359024): 26S proteasome non-ATPase regulatory subunit 3 [K03033]
  PSMD12 (101349534): 26S proteasome non-ATPase regulatory subunit 12 [K03035]
  PSMD11 (101345656): 26S proteasome non-ATPase regulatory subunit 11 [K03036]
  PSMD6 (101344747): 26S proteasome non-ATPase regulatory subunit 6 [K03037]
  PSMD7 (101351436): 26S proteasome non-ATPase regulatory subunit 7 [K03038]
  PSMD13 (101340678): 26S proteasome non-ATPase regulatory subunit 13 [K03039]
  PSMC2 (101360911): 26S proteasome regulatory subunit 7 [K03061]
  PSMC1 (101341654): 26S proteasome regulatory subunit 4 [K03062]
  PSMC4 (101356704): 26S proteasome regulatory subunit 6B [K03063]
  PSMC6 (101354396): 26S proteasome regulatory subunit 10B [K03064]
  PSMC3 (101353268): 26S proteasome regulatory subunit 6A [K03065]
  PSMC5 (101353736): 26S proteasome regulatory subunit 8 [K03066]
  GSK3B (101349186): glycogen synthase kinase 3 beta [K03083; EC 2.7.11.26]
  CSNK2A2 (101349005): casein kinase II subunit alpha [K03097; EC 2.7.11.1]
  CSNK2A1 (101350263): casein kinase II subunit alpha [K03097; EC 2.7.11.1]
  CSNK2B (101345345): casein kinase II subunit beta [K03115]
  TNF (101342656): tumor necrosis factor [K03156]
  EIF2S1 (101356436): eukaryotic translation initiation factor 2 subunit 1 [K03237]
  101348660: heat shock 70 kDa protein 1-like [K03283]
  101348919: heat shock 70 kDa protein 1 [K03283]
  101351001: heat shock 70 kDa protein 6 [K03283]
  HSPA8 (101354728): heat shock cognate 71 kDa protein [K03283]
  101356536: LOW QUALITY PROTEIN: heat shock cognate 71 kDa protein-like [K03283]
  101356837: LOW QUALITY PROTEIN: heat shock 70 kDa protein-like [K03283]
  101357110: heat shock 70 kDa protein 1 [K03283]
  NDUFS1 (101354085): NADH-ubiquinone oxidoreductase 75 kDa subunit, mitochondrial isoform X1 [K03934; EC 7.1.1.2]
  NDUFS2 (101348326): NADH dehydrogenase [ubiquinone] iron-sulfur protein 2, mitochondrial [K03935; EC 7.1.1.2]
  NDUFS3 (101355560): NADH dehydrogenase [ubiquinone] iron-sulfur protein 3, mitochondrial [K03936; EC 7.1.1.2]
  NDUFS4 (101349133): NADH dehydrogenase [ubiquinone] iron-sulfur protein 4, mitochondrial [K03937]
  NDUFS5 (101357778): NADH dehydrogenase [ubiquinone] iron-sulfur protein 5 [K03938]
  NDUFS6 (101340730): NADH dehydrogenase [ubiquinone] iron-sulfur protein 6, mitochondrial [K03939]
  NDUFS7 (101347171): NADH dehydrogenase [ubiquinone] iron-sulfur protein 7, mitochondrial [K03940; EC 7.1.1.2]
  NDUFS8 (101341003): NADH dehydrogenase [ubiquinone] iron-sulfur protein 8, mitochondrial [K03941; EC 7.1.1.2]
  NDUFV1 (101342189): NADH dehydrogenase [ubiquinone] flavoprotein 1, mitochondrial isoform X1 [K03942; EC 7.1.1.2]
  NDUFV2 (101344328): NADH dehydrogenase [ubiquinone] flavoprotein 2, mitochondrial isoform X2 [K03943; EC 7.1.1.2]
  NDUFV3 (101352739): NADH dehydrogenase [ubiquinone] flavoprotein 3, mitochondrial isoform X2 [K03944]
  NDUFA1 (111821167): NADH dehydrogenase [ubiquinone] 1 alpha subcomplex subunit 1 [K03945]
  111821539: NADH dehydrogenase [ubiquinone] 1 alpha subcomplex subunit 1-like [K03945]
  NDUFA2 (101347434): NADH dehydrogenase [ubiquinone] 1 alpha subcomplex subunit 2 [K03946]
  NDUFA3 (101356399): NADH dehydrogenase [ubiquinone] 1 alpha subcomplex subunit 3 [K03947]
  COXFA4L2 (101341663): NADH dehydrogenase [ubiquinone] 1 alpha subcomplex subunit 4-like 2 [K03948]
  COXFA4 (101356177): cytochrome c oxidase subunit NDUFA4 [K03948]
  NDUFA5 (101362071): NADH dehydrogenase [ubiquinone] 1 alpha subcomplex subunit 5 [K03949]
  NDUFA7 (101342417): NADH dehydrogenase [ubiquinone] 1 alpha subcomplex subunit 7 [K03951]
  NDUFA8 (101351585): NADH dehydrogenase [ubiquinone] 1 alpha subcomplex subunit 8 [K03952]
  NDUFA9 (101352289): NADH dehydrogenase [ubiquinone] 1 alpha subcomplex subunit 9, mitochondrial [K03953]
  NDUFA10 (101347207): NADH dehydrogenase [ubiquinone] 1 alpha subcomplex subunit 10, mitochondrial [K03954]
  NDUFAB1 (101355425): acyl carrier protein, mitochondrial [K03955]
  NDUFA11 (101353746): NADH dehydrogenase [ubiquinone] 1 alpha subcomplex subunit 11 [K03956]
  NDUFB1 (101361940): NADH dehydrogenase [ubiquinone] 1 beta subcomplex subunit 1 [K03957]
  NDUFB2 (101345814): NADH dehydrogenase [ubiquinone] 1 beta subcomplex subunit 2, mitochondrial [K03958]
  NDUFB3 (101343512): NADH dehydrogenase [ubiquinone] 1 beta subcomplex subunit 3 [K03959]
  NDUFB4 (101348161): NADH dehydrogenase [ubiquinone] 1 beta subcomplex subunit 4 [K03960]
  NDUFB5 (101347019): NADH dehydrogenase [ubiquinone] 1 beta subcomplex subunit 5, mitochondrial [K03961]
  NDUFB6 (101361585): NADH dehydrogenase [ubiquinone] 1 beta subcomplex subunit 6 [K03962]
  NDUFB7 (101350430): NADH dehydrogenase [ubiquinone] 1 beta subcomplex subunit 7 [K03963]
  NDUFB8 (101342802): NADH dehydrogenase [ubiquinone] 1 beta subcomplex subunit 8, mitochondrial [K03964]
  NDUFB9 (101348157): NADH dehydrogenase [ubiquinone] 1 beta subcomplex subunit 9 [K03965]
  NDUFB10 (101356612): NADH dehydrogenase [ubiquinone] 1 beta subcomplex subunit 10 [K03966]
  NDUFC1 (101346167): NADH dehydrogenase [ubiquinone] 1 subunit C1, mitochondrial [K03967]
  NDUFC2 (101345302): NADH dehydrogenase [ubiquinone] 1 subunit C2 [K03968]
  C1QA (101349199): complement C1q subcomponent subunit A isoform X2 [K03986]
  C1QB (101348685): complement C1q subcomponent subunit B [K03987]
  C1QC (101348943): complement C1q subcomponent subunit C [K03988]
  C5 (101350370): complement component 5 [K03994]
  C6 (101352489): complement component 6 [K03995]
  C7 (101356842): complement component 7 [K03996]
  C8A (101349415): complement component 8 subunit alpha [K03997]
  C8B (101360625): complement component 8 subunit beta [K03998]
  C8G (101356950): complement component 8 subunit gamma [K03999]
  C9 (101348555): complement component 9 [K04000]
  PRKACB (101342638): cAMP-dependent protein kinase catalytic subunit beta isoform X1 [K04345; EC 2.7.11.11]
  PRKACA (101348995): cAMP-dependent protein kinase catalytic subunit alpha [K04345; EC 2.7.11.11]
  PPP3CC (101347440): serine/threonine-protein phosphatase 2B catalytic subunit gamma isoform [K04348; EC 3.1.3.16]
  PPP3CB (101353424): serine/threonine-protein phosphatase 2B catalytic subunit beta isoform isoform X2 [K04348; EC 3.1.3.16]
  PPP3CA (101357894): serine/threonine-protein phosphatase 2B catalytic subunit alpha isoform isoform X1 [K04348; EC 3.1.3.16]
  MAPK3 (101340589): mitogen-activated protein kinase 1/3 [K04371; EC 2.7.11.24]
  MAPK1 (101358526): mitogen-activated protein kinase 1/3 [K04371; EC 2.7.11.24]
  ATF4 (101345357): cyclic AMP-dependent transcription factor ATF-4 [K04374]
  IL1A (101359155): interleukin-1 alpha isoform X1 [K04383]
  RAC1 (101356054): ras-related C3 botulinum toxin substrate 1 [K04392]
  CASP9 (101355103): caspase 9 [K04399; EC 3.4.22.62]
  MAPK8 (101343546): mitogen-activated protein kinase 8/9/10 (c-Jun N-terminal kinase) [K04440; EC 2.7.11.24]
  MAPK10 (101351734): mitogen-activated protein kinase 8/9/10 (c-Jun N-terminal kinase) [K04440; EC 2.7.11.24]
  MAPK9 (101351967): mitogen-activated protein kinase 8/9/10 (c-Jun N-terminal kinase) [K04440; EC 2.7.11.24]
  MAPK11 (101347350): p38 MAP kinase [K04441; EC 2.7.11.24]
  MAPK12 (101352466): p38 MAP kinase [K04441; EC 2.7.11.24]
  MAPK14 (101361614): p38 MAP kinase [K04441; EC 2.7.11.24]
  MAPK13 (101361872): p38 MAP kinase [K04441; EC 2.7.11.24]
  ATF2 (101359884): cyclic AMP-dependent transcription factor ATF-2 [K04450]
  DDIT3 (101361189): DNA damage-inducible transcript 3 protein isoform X1 [K04452]
  IL1B (101359415): interleukin-1 beta [K04519]
  101341738: LOW QUALITY PROTEIN: superoxide dismutase [Cu-Zn]-like [K04565; EC 1.15.1.1]
  SOD1 (101358349): superoxide dismutase [Cu-Zn] [K04565; EC 1.15.1.1]
  101352646: LOW QUALITY PROTEIN: caspase-12 [K04741; EC 3.4.22.-]
  CACNA1B (101351661): voltage-dependent N-type calcium channel subunit alpha-1B [K04849]
  CACNA1C (101360945): voltage-dependent L-type calcium channel subunit alpha-1C isoform X1 [K04850]
  CACNA1D (101357085): voltage-dependent L-type calcium channel subunit alpha-1D isoform X1 [K04851]
  CACNA1F (101340818): voltage-dependent L-type calcium channel subunit alpha-1F isoform X1 [K04853]
  CACNA1S (101343945): voltage-dependent L-type calcium channel subunit alpha-1S [K04857]
  ITPR1 (101346534): inositol 1,4,5-trisphosphate receptor type 1 [K04958]
  ITPR2 (101356404): inositol 1,4,5-trisphosphate receptor type 2 [K04959]
  ITPR3 (101354392): inositol 1,4,5-trisphosphate receptor type 3 [K04960]
  RYR1 (101351543): ryanodine receptor 1 [K04961]
  RYR2 (101346209): ryanodine receptor 2 [K04962]
  RYR3 (101347686): ryanodine receptor 3 [K04963]
  GRIN1 (101349517): glutamate receptor ionotropic, NMDA 1 isoform X1 [K05208]
  GRIN2A (101353799): glutamate receptor ionotropic, NMDA 2A isoform X1 [K05209]
  GRIN2B (101340402): glutamate receptor ionotropic, NMDA 2B [K05210]
  GRIN2C (101355341): glutamate receptor ionotropic, NMDA 2C [K05211]
  GRIN2D (101358510): glutamate receptor ionotropic, NMDA 2D [K05212]
  GRIN3A (101355075): glutamate receptor ionotropic, NMDA 3A [K05213]
  GRIN3B (101349451): LOW QUALITY PROTEIN: glutamate receptor ionotropic, NMDA 3B [K05214]
  IL6 (101351590): interleukin-6 [K05405]
  PRNP (101348533): major prion protein [K05634]
  LAMC1 (101360306): laminin subunit gamma-1 [K05635]
  FYN (101340362): tyrosine-protein kinase Fyn isoform X2 [K05703; EC 2.7.10.2]
  VDAC1 (101351096): voltage-dependent anion-selective channel protein 1 [K05862]
  SLC25A5 (101341492): ADP/ATP translocase 2 [K05863]
  SLC25A31 (101350620): ADP/ATP translocase 4 [K05863]
  SLC25A6 (101351885): ADP/ATP translocase 3 [K05863]
  SLC25A4 (101354695): ADP/ATP translocase 1 [K05863]
  CREB1 (101356881): cyclic AMP-responsive element-binding protein 1 isoform X1 [K05870]
  PRKCD (101355651): novel protein kinase C delta type [K06068; EC 2.7.11.13]
  PPP3R1 (101343394): calcineurin subunit B type 1 isoform X2 [K06268]
  PPP3R2 (101355330): calcineurin subunit B type 2 [K06268]
  CAV1 (101345849): caveolin-1 [K06278]
  NCAM2 (101346455): neural cell adhesion molecule 2 [K06491]
  NCAM1 (101349396): neural cell adhesion molecule 1 isoform X2 [K06491]
  ADRM1 (101346449): proteasomal ubiquitin receptor ADRM1 isoform X1 [K06691]
  PSMD9 (101355804): 26S proteasome non-ATPase regulatory subunit 9 [K06693]
  TUBA8 (101341590): tubulin alpha-8 chain [K07374]
  101343251: tubulin alpha-1D chain-like [K07374]
  101350966: tubulin alpha-4A chain [K07374]
  101353946: tubulin alpha-3 chain-like [K07374]
  TUBA1A (101354297): tubulin alpha-1A chain isoform X2 [K07374]
  101354459: tubulin alpha-3 chain [K07374]
  101354547: tubulin alpha-1C chain [K07374]
  101354885: tubulin alpha-1A chain-like [K07374]
  TUBAL3 (101359819): LOW QUALITY PROTEIN: tubulin alpha chain-like 3 [K07374]
  101340765: tubulin beta-2A chain [K07375]
  TUBB (101341456): tubulin beta chain [K07375]
  TUBB6 (101346852): tubulin beta-6 chain [K07375]
  TUBB4B (101347734): tubulin beta-4B chain [K07375]
  101351152: tubulin beta-3 chain [K07375]
  TUBB4A (101352976): tubulin beta-4A chain [K07375]
  TUBB1 (101361577): tubulin beta-1 chain [K07375]
  101362075: tubulin beta-2B chain [K07375]
  RAC2 (101355428): Ras-related C3 botulinum toxin substrate 2 [K07860]
  101355438: cytochrome b-245 light chain isoform X1 [K08009]
  NCF2 (101356954): neutrophil cytosol factor 2 [K08010]
  NCF1 (101343104): neutrophil cytosol factor 1 isoform X1 [K08011]
  NCF4 (101342831): neutrophil cytosol factor 4 [K08012]
  101340375: cytochrome c [K08738]
  101351271: cytochrome c-like [K08738]
  101354940: LOW QUALITY PROTEIN: cytochrome c-like [K08738]
  101355182: LOW QUALITY PROTEIN: cytochrome c, testis-specific-like [K08738]
  EIF2AK3 (101342812): eukaryotic translation initiation factor 2-alpha kinase 3 isoform X1 [K08860; EC 2.7.11.1]
  CREB5 (101345798): cyclic AMP-responsive element-binding protein 5 isoform X1 [K09047]
  CREB3L1 (101344076): cyclic AMP-responsive element-binding protein 3-like protein 1 [K09048]
  CREB3L4 (101344337): cyclic AMP-responsive element-binding protein 3-like protein 4 [K09048]
  CREB3L2 (101349137): cyclic AMP-responsive element-binding protein 3-like protein 2 [K09048]
  CREB3 (101352607): cyclic AMP-responsive element-binding protein 3 [K09048]
  CREB3L3 (101355964): cyclic AMP-responsive element-binding protein 3-like protein 3 [K09048]
  ATF6B (101359783): cyclic AMP-dependent transcription factor ATF-6 beta [K09049]
  EGR1 (101360593): early growth response protein 1 [K09203]
  HSPA5 (101340706): 78 kDa glucose-regulated protein [K09490; EC 5.6.1.10]
  STIP1 (101353584): stress-induced-phosphoprotein 1 [K09553]
  PPIF (101361632): peptidyl-prolyl cis-trans isomerase F, mitochondrial [K09565; EC 5.2.1.8]
  KIF5B (101345488): kinesin-1 heavy chain isoform X1 [K10396; EC 5.6.1.3]
  KIF5C (101348254): kinesin heavy chain isoform X1 [K10396; EC 5.6.1.3]
  KIF5A (101359636): kinesin heavy chain isoform X1 [K10396; EC 5.6.1.3]
  KLC3 (101353832): kinesin light chain 3 isoform X1 [K10407]
  KLC2 (101355466): kinesin light chain 2 [K10407]
  KLC1 (101357555): kinesin light chain 1 isoform X3 [K10407]
  KLC4 (101357978): kinesin light chain 4 [K10407]
  SEM1 (101359313): 26S proteasome complex subunit SEM1 [K10881]
  NDUFB11 (101355955): NADH dehydrogenase [ubiquinone] 1 beta subcomplex subunit 11, mitochondrial [K11351]
  NDUFA12 (101343020): NADH dehydrogenase [ubiquinone] 1 alpha subcomplex subunit 12 isoform X1 [K11352]
  NDUFA13 (111822042): LOW QUALITY PROTEIN: NADH dehydrogenase [ubiquinone] 1 alpha subcomplex subunit 13 [K11353]
  CCL5 (101352479): C-C motif chemokine 5 [K12499]
  CAV2 (101347312): caveolin-2 [K12958]
  CAV3 (101344988): caveolin-3 [K12959]
  VDAC2 (101346677): voltage-dependent anion-selective channel protein 2 [K15040]
  VDAC3 (101351954): voltage-dependent anion-selective channel protein 3 isoform X1 [K15041]
  CYBB (101344219): cytochrome b-245 heavy chain isoform X1 [K21421; EC 1.-.-.-]
